GSMUA_Achr5G06450_001 targets
Musa acuminata, PlantRegMap

Method: promoter scan with the factor's binding motif, no further support

Genes with the motif in their promoter (1085):
GSMUA_Achr10G01480_001 GSMUA_Achr10G01570_001 GSMUA_Achr10G01920_001 GSMUA_Achr10G02210_001 GSMUA_Achr10G02450_001 GSMUA_Achr10G03330_001 GSMUA_Achr10G03930_001 GSMUA_Achr10G04740_001 GSMUA_Achr10G04920_001 GSMUA_Achr10G05270_001 GSMUA_Achr10G05280_001 GSMUA_Achr10G05470_001 GSMUA_Achr10G05500_001 GSMUA_Achr10G05513_001 GSMUA_Achr10G05750_001 GSMUA_Achr10G05970_001 GSMUA_Achr10G06260_001 GSMUA_Achr10G07650_001 GSMUA_Achr10G07830_001 GSMUA_Achr10G08430_001 GSMUA_Achr10G08510_001 GSMUA_Achr10G08570_001 GSMUA_Achr10G08990_001 GSMUA_Achr10G09370_001 GSMUA_Achr10G09790_001
GSMUA_Achr10G10180_001 GSMUA_Achr10G10800_001 GSMUA_Achr10G10980_001 GSMUA_Achr10G11900_001 GSMUA_Achr10G11930_001 GSMUA_Achr10G11940_001 GSMUA_Achr10G12370_001 GSMUA_Achr10G12480_001 GSMUA_Achr10G12580_001 GSMUA_Achr10G12590_001 GSMUA_Achr10G12860_001 GSMUA_Achr10G13242_001 GSMUA_Achr10G13250_001 GSMUA_Achr10G14320_001 GSMUA_Achr10G14840_001 GSMUA_Achr10G15300_001 GSMUA_Achr10G16290_001 GSMUA_Achr10G16422_001 GSMUA_Achr10G16780_001 GSMUA_Achr10G17540_001 GSMUA_Achr10G17600_001 GSMUA_Achr10G18350_001 GSMUA_Achr10G18520_001 GSMUA_Achr10G18932_001 GSMUA_Achr10G19290_001
GSMUA_Achr10G19520_001 GSMUA_Achr10G20420_001 GSMUA_Achr10G21910_001 GSMUA_Achr10G22180_001 GSMUA_Achr10G22220_001 GSMUA_Achr10G22490_001 GSMUA_Achr10G22640_001 GSMUA_Achr10G23590_001 GSMUA_Achr10G24030_001 GSMUA_Achr10G24100_001 GSMUA_Achr10G24460_001 GSMUA_Achr10G25240_001 GSMUA_Achr10G25500_001 GSMUA_Achr10G25510_001 GSMUA_Achr10G26330_001 GSMUA_Achr10G26550_001 GSMUA_Achr10G26560_001 GSMUA_Achr10G27150_001 GSMUA_Achr10G27330_001 GSMUA_Achr10G27460_001 GSMUA_Achr10G27860_001 GSMUA_Achr10G29020_001 GSMUA_Achr10G29125_001 GSMUA_Achr10G29510_001 GSMUA_Achr10G29930_001
GSMUA_Achr10G30210_001 GSMUA_Achr10G30890_001 GSMUA_Achr10G31260_001 GSMUA_Achr11G00530_001 GSMUA_Achr11G00850_001 GSMUA_Achr11G01090_001 GSMUA_Achr11G01410_001 GSMUA_Achr11G01530_001 GSMUA_Achr11G01990_001 GSMUA_Achr11G03160_001 GSMUA_Achr11G03360_001 GSMUA_Achr11G04530_001 GSMUA_Achr11G04540_001 GSMUA_Achr11G04790_001 GSMUA_Achr11G05300_001 GSMUA_Achr11G06090_001 GSMUA_Achr11G06440_001 GSMUA_Achr11G06910_001 GSMUA_Achr11G07070_001 GSMUA_Achr11G07800_001 GSMUA_Achr11G08280_001 GSMUA_Achr11G08520_001 GSMUA_Achr11G08580_001 GSMUA_Achr11G08640_001 GSMUA_Achr11G08690_001
GSMUA_Achr11G09060_001 GSMUA_Achr11G09300_001 GSMUA_Achr11G09370_001 GSMUA_Achr11G09380_001 GSMUA_Achr11G09400_001 GSMUA_Achr11G09670_001 GSMUA_Achr11G09680_001 GSMUA_Achr11G09790_001 GSMUA_Achr11G10050_001 GSMUA_Achr11G11220_001 GSMUA_Achr11G11300_001 GSMUA_Achr11G11460_001 GSMUA_Achr11G13560_001 GSMUA_Achr11G14360_001 GSMUA_Achr11G14850_001 GSMUA_Achr11G15030_001 GSMUA_Achr11G15180_001 GSMUA_Achr11G15450_001 GSMUA_Achr11G15570_001 GSMUA_Achr11G15610_001 GSMUA_Achr11G16030_001 GSMUA_Achr11G16390_001 GSMUA_Achr11G16680_001 GSMUA_Achr11G16700_001 GSMUA_Achr11G17100_001
GSMUA_Achr11G17160_001 GSMUA_Achr11G17920_001 GSMUA_Achr11G18012_001 GSMUA_Achr11G18280_001 GSMUA_Achr11G18702_001 GSMUA_Achr11G18910_001 GSMUA_Achr11G18920_001 GSMUA_Achr11G19520_001 GSMUA_Achr11G19950_001 GSMUA_Achr11G20290_001 GSMUA_Achr11G20760_001 GSMUA_Achr11G20820_001 GSMUA_Achr11G20870_001 GSMUA_Achr11G21120_001 GSMUA_Achr11G21890_001 GSMUA_Achr11G22450_001 GSMUA_Achr11G22530_001 GSMUA_Achr11G22550_001 GSMUA_Achr11G22730_001 GSMUA_Achr11G23090_001 GSMUA_Achr11G23790_001 GSMUA_Achr11G24530_001 GSMUA_Achr11G24960_001 GSMUA_Achr11G25410_001 GSMUA_Achr11G25420_001
GSMUA_Achr11G25730_001 GSMUA_Achr11G25770_001 GSMUA_Achr11G25910_001 GSMUA_Achr11G26370_001 GSMUA_Achr11G26450_001 GSMUA_Achr11G26650_001 GSMUA_Achr11G26660_001 GSMUA_Achr1G00170_001 GSMUA_Achr1G00610_001 GSMUA_Achr1G00800_001 GSMUA_Achr1G01020_001 GSMUA_Achr1G01110_001 GSMUA_Achr1G01270_001 GSMUA_Achr1G01300_001 GSMUA_Achr1G01540_001 GSMUA_Achr1G01920_001 GSMUA_Achr1G01990_001 GSMUA_Achr1G02850_001 GSMUA_Achr1G03010_001 GSMUA_Achr1G03120_001 GSMUA_Achr1G03190_001 GSMUA_Achr1G03660_001 GSMUA_Achr1G03920_001 GSMUA_Achr1G04170_001 GSMUA_Achr1G05710_001
GSMUA_Achr1G05760_001 GSMUA_Achr1G06030_001 GSMUA_Achr1G06320_001 GSMUA_Achr1G06430_001 GSMUA_Achr1G06550_001 GSMUA_Achr1G06560_001 GSMUA_Achr1G06740_001 GSMUA_Achr1G07220_001 GSMUA_Achr1G07420_001 GSMUA_Achr1G07520_001 GSMUA_Achr1G07530_001 GSMUA_Achr1G07550_001 GSMUA_Achr1G07630_001 GSMUA_Achr1G08320_001 GSMUA_Achr1G09500_001 GSMUA_Achr1G09750_001 GSMUA_Achr1G09760_001 GSMUA_Achr1G10080_001 GSMUA_Achr1G10090_001 GSMUA_Achr1G10540_001 GSMUA_Achr1G10770_001 GSMUA_Achr1G11910_001 GSMUA_Achr1G12860_001 GSMUA_Achr1G12940_001 GSMUA_Achr1G13470_001
GSMUA_Achr1G15080_001 GSMUA_Achr1G15230_001 GSMUA_Achr1G15240_001 GSMUA_Achr1G15520_001 GSMUA_Achr1G16920_001 GSMUA_Achr1G17400_001 GSMUA_Achr1G17490_001 GSMUA_Achr1G17950_001 GSMUA_Achr1G17960_001 GSMUA_Achr1G18270_001 GSMUA_Achr1G19470_001 GSMUA_Achr1G20160_001 GSMUA_Achr1G20240_001 GSMUA_Achr1G20320_001 GSMUA_Achr1G20420_001 GSMUA_Achr1G20570_001 GSMUA_Achr1G21390_001 GSMUA_Achr1G21880_001 GSMUA_Achr1G22460_001 GSMUA_Achr1G23090_001 GSMUA_Achr1G23180_001 GSMUA_Achr1G23590_001 GSMUA_Achr1G23650_001 GSMUA_Achr1G23840_001 GSMUA_Achr1G24090_001
GSMUA_Achr1G24260_001 GSMUA_Achr1G24430_001 GSMUA_Achr1G24770_001 GSMUA_Achr1G24930_001 GSMUA_Achr1G25090_001 GSMUA_Achr1G25310_001 GSMUA_Achr1G25390_001 GSMUA_Achr1G25490_001 GSMUA_Achr1G26070_001 GSMUA_Achr1G26120_001 GSMUA_Achr1G26140_001 GSMUA_Achr1G26320_001 GSMUA_Achr1G26580_001 GSMUA_Achr1G26610_001 GSMUA_Achr1G26720_001 GSMUA_Achr1G26760_001 GSMUA_Achr1G27160_001 GSMUA_Achr1G27190_001 GSMUA_Achr1G27950_001 GSMUA_Achr2G00410_001 GSMUA_Achr2G00630_001 GSMUA_Achr2G00850_001 GSMUA_Achr2G01100_001 GSMUA_Achr2G01320_001 GSMUA_Achr2G02170_001
GSMUA_Achr2G02190_001 GSMUA_Achr2G02940_001 GSMUA_Achr2G03200_001 GSMUA_Achr2G03590_001 GSMUA_Achr2G03610_001 GSMUA_Achr2G04120_001 GSMUA_Achr2G04320_001 GSMUA_Achr2G04510_001 GSMUA_Achr2G04540_001 GSMUA_Achr2G04600_001 GSMUA_Achr2G04960_001 GSMUA_Achr2G05120_001 GSMUA_Achr2G05490_001 GSMUA_Achr2G05520_001 GSMUA_Achr2G05670_001 GSMUA_Achr2G05750_001 GSMUA_Achr2G06030_001 GSMUA_Achr2G06690_001 GSMUA_Achr2G06710_001 GSMUA_Achr2G06860_001 GSMUA_Achr2G07060_001 GSMUA_Achr2G07180_001 GSMUA_Achr2G07780_001 GSMUA_Achr2G08430_001 GSMUA_Achr2G08490_001
GSMUA_Achr2G09020_001 GSMUA_Achr2G09080_001 GSMUA_Achr2G09410_001 GSMUA_Achr2G09420_001 GSMUA_Achr2G10060_001 GSMUA_Achr2G10120_001 GSMUA_Achr2G10440_001 GSMUA_Achr2G10830_001 GSMUA_Achr2G11370_001 GSMUA_Achr2G11540_001 GSMUA_Achr2G12040_001 GSMUA_Achr2G13260_001 GSMUA_Achr2G13680_001 GSMUA_Achr2G13820_001 GSMUA_Achr2G14110_001 GSMUA_Achr2G14130_001 GSMUA_Achr2G14790_001 GSMUA_Achr2G14950_001 GSMUA_Achr2G15430_001 GSMUA_Achr2G15570_001 GSMUA_Achr2G15990_001 GSMUA_Achr2G16080_001 GSMUA_Achr2G16330_001 GSMUA_Achr2G16690_001 GSMUA_Achr2G16710_001
GSMUA_Achr2G16860_001 GSMUA_Achr2G16910_001 GSMUA_Achr2G16980_001 GSMUA_Achr2G17090_001 GSMUA_Achr2G17940_001 GSMUA_Achr2G18080_001 GSMUA_Achr2G18130_001 GSMUA_Achr2G18990_001 GSMUA_Achr2G19110_001 GSMUA_Achr2G19260_001 GSMUA_Achr2G19410_001 GSMUA_Achr2G19790_001 GSMUA_Achr2G20090_001 GSMUA_Achr2G20170_001 GSMUA_Achr2G20570_001 GSMUA_Achr2G20990_001 GSMUA_Achr2G21400_001 GSMUA_Achr2G23120_001 GSMUA_Achr3G00020_001 GSMUA_Achr3G00230_001 GSMUA_Achr3G00240_001 GSMUA_Achr3G00390_001 GSMUA_Achr3G00600_001 GSMUA_Achr3G00820_001 GSMUA_Achr3G01540_001
GSMUA_Achr3G01830_001 GSMUA_Achr3G02190_001 GSMUA_Achr3G02470_001 GSMUA_Achr3G02480_001 GSMUA_Achr3G02670_001 GSMUA_Achr3G02890_001 GSMUA_Achr3G03030_001 GSMUA_Achr3G03060_001 GSMUA_Achr3G03340_001 GSMUA_Achr3G03420_001 GSMUA_Achr3G03590_001 GSMUA_Achr3G04040_001 GSMUA_Achr3G04090_001 GSMUA_Achr3G04310_001 GSMUA_Achr3G04440_001 GSMUA_Achr3G05270_001 GSMUA_Achr3G06200_001 GSMUA_Achr3G07100_001 GSMUA_Achr3G07650_001 GSMUA_Achr3G07750_001 GSMUA_Achr3G07810_001 GSMUA_Achr3G07960_001 GSMUA_Achr3G07970_001 GSMUA_Achr3G07980_001 GSMUA_Achr3G08140_001
GSMUA_Achr3G08830_001 GSMUA_Achr3G09190_001 GSMUA_Achr3G09350_001 GSMUA_Achr3G10210_001 GSMUA_Achr3G10310_001 GSMUA_Achr3G10680_001 GSMUA_Achr3G11020_001 GSMUA_Achr3G11860_001 GSMUA_Achr3G12680_001 GSMUA_Achr3G13050_001 GSMUA_Achr3G13350_001 GSMUA_Achr3G13360_001 GSMUA_Achr3G13660_001 GSMUA_Achr3G13870_001 GSMUA_Achr3G13920_001 GSMUA_Achr3G14440_001 GSMUA_Achr3G16720_001 GSMUA_Achr3G16830_001 GSMUA_Achr3G17540_001 GSMUA_Achr3G17570_001 GSMUA_Achr3G17970_001 GSMUA_Achr3G18010_001 GSMUA_Achr3G18170_001 GSMUA_Achr3G19000_001 GSMUA_Achr3G19040_001
GSMUA_Achr3G19360_001 GSMUA_Achr3G19770_001 GSMUA_Achr3G20650_001 GSMUA_Achr3G22010_001 GSMUA_Achr3G22290_001 GSMUA_Achr3G22450_001 GSMUA_Achr3G22820_001 GSMUA_Achr3G23120_001 GSMUA_Achr3G23170_001 GSMUA_Achr3G23190_001 GSMUA_Achr3G23800_001 GSMUA_Achr3G23970_001 GSMUA_Achr3G24150_001 GSMUA_Achr3G24180_001 GSMUA_Achr3G24210_001 GSMUA_Achr3G24720_001 GSMUA_Achr3G24770_001 GSMUA_Achr3G24780_001 GSMUA_Achr3G24790_001 GSMUA_Achr3G24910_001 GSMUA_Achr3G26200_001 GSMUA_Achr3G26750_001 GSMUA_Achr3G26810_001 GSMUA_Achr3G27132_001 GSMUA_Achr3G27350_001
GSMUA_Achr3G28710_001 GSMUA_Achr3G28800_001 GSMUA_Achr3G29220_001 GSMUA_Achr3G29740_001 GSMUA_Achr3G30280_001 GSMUA_Achr3G30560_001 GSMUA_Achr3G30750_001 GSMUA_Achr3G30960_001 GSMUA_Achr3G31220_001 GSMUA_Achr3G31250_001 GSMUA_Achr3G31540_001 GSMUA_Achr3G31620_001 GSMUA_Achr3G32050_001 GSMUA_Achr3G32460_001 GSMUA_Achr3G32510_001 GSMUA_Achr4G00010_001 GSMUA_Achr4G00510_001 GSMUA_Achr4G00630_001 GSMUA_Achr4G00770_001 GSMUA_Achr4G00780_001 GSMUA_Achr4G00960_001 GSMUA_Achr4G01600_001 GSMUA_Achr4G02380_001 GSMUA_Achr4G02460_001 GSMUA_Achr4G02730_001
GSMUA_Achr4G03490_001 GSMUA_Achr4G03500_001 GSMUA_Achr4G03660_001 GSMUA_Achr4G03880_001 GSMUA_Achr4G03970_001 GSMUA_Achr4G04030_001 GSMUA_Achr4G05350_001 GSMUA_Achr4G05370_001 GSMUA_Achr4G05720_001 GSMUA_Achr4G06120_001 GSMUA_Achr4G06130_001 GSMUA_Achr4G06460_001 GSMUA_Achr4G06520_001 GSMUA_Achr4G07240_001 GSMUA_Achr4G07250_001 GSMUA_Achr4G07500_001 GSMUA_Achr4G07550_001 GSMUA_Achr4G07910_001 GSMUA_Achr4G08970_001 GSMUA_Achr4G09260_001 GSMUA_Achr4G10070_001 GSMUA_Achr4G10400_001 GSMUA_Achr4G10920_001 GSMUA_Achr4G10930_001 GSMUA_Achr4G10950_001
GSMUA_Achr4G10960_001 GSMUA_Achr4G11000_001 GSMUA_Achr4G11130_001 GSMUA_Achr4G11260_001 GSMUA_Achr4G11320_001 GSMUA_Achr4G11350_001 GSMUA_Achr4G11620_001 GSMUA_Achr4G11690_001 GSMUA_Achr4G11942_001 GSMUA_Achr4G12082_001 GSMUA_Achr4G12090_001 GSMUA_Achr4G12230_001 GSMUA_Achr4G12250_001 GSMUA_Achr4G13120_001 GSMUA_Achr4G13990_001 GSMUA_Achr4G14210_001 GSMUA_Achr4G14720_001 GSMUA_Achr4G14740_001 GSMUA_Achr4G15470_001 GSMUA_Achr4G15860_001 GSMUA_Achr4G16020_001 GSMUA_Achr4G16260_001 GSMUA_Achr4G16310_001 GSMUA_Achr4G16380_001 GSMUA_Achr4G17050_001
GSMUA_Achr4G17300_001 GSMUA_Achr4G17390_001 GSMUA_Achr4G17440_001 GSMUA_Achr4G19180_001 GSMUA_Achr4G19570_001 GSMUA_Achr4G19920_001 GSMUA_Achr4G19930_001 GSMUA_Achr4G20280_001 GSMUA_Achr4G20390_001 GSMUA_Achr4G20610_001 GSMUA_Achr4G20690_001 GSMUA_Achr4G21020_001 GSMUA_Achr4G21080_001 GSMUA_Achr4G21532_001 GSMUA_Achr4G21740_001 GSMUA_Achr4G22310_001 GSMUA_Achr4G22960_001 GSMUA_Achr4G23690_001 GSMUA_Achr4G24170_001 GSMUA_Achr4G24300_001 GSMUA_Achr4G25290_001 GSMUA_Achr4G25680_001 GSMUA_Achr4G26810_001 GSMUA_Achr4G26920_001 GSMUA_Achr4G27280_001
GSMUA_Achr4G27830_001 GSMUA_Achr4G28480_001 GSMUA_Achr4G28700_001 GSMUA_Achr4G28710_001 GSMUA_Achr4G28720_001 GSMUA_Achr4G29040_001 GSMUA_Achr4G29472_001 GSMUA_Achr4G29560_001 GSMUA_Achr4G29650_001 GSMUA_Achr4G30150_001 GSMUA_Achr4G30640_001 GSMUA_Achr4G30960_001 GSMUA_Achr4G31050_001 GSMUA_Achr4G31170_001 GSMUA_Achr4G31610_001 GSMUA_Achr4G31830_001 GSMUA_Achr4G32180_001 GSMUA_Achr4G33230_001 GSMUA_Achr5G00200_001 GSMUA_Achr5G00570_001 GSMUA_Achr5G00870_001 GSMUA_Achr5G00970_001 GSMUA_Achr5G01310_001 GSMUA_Achr5G01320_001 GSMUA_Achr5G01760_001
GSMUA_Achr5G01910_001 GSMUA_Achr5G02022_001 GSMUA_Achr5G02023_001 GSMUA_Achr5G02024_001 GSMUA_Achr5G02190_001 GSMUA_Achr5G03040_001 GSMUA_Achr5G03190_001 GSMUA_Achr5G03480_001 GSMUA_Achr5G04030_001 GSMUA_Achr5G04250_001 GSMUA_Achr5G04900_001 GSMUA_Achr5G05300_001 GSMUA_Achr5G06240_001 GSMUA_Achr5G06910_001 GSMUA_Achr5G07760_001 GSMUA_Achr5G07790_001 GSMUA_Achr5G08150_001 GSMUA_Achr5G08540_001 GSMUA_Achr5G08830_001 GSMUA_Achr5G08850_001 GSMUA_Achr5G09650_001 GSMUA_Achr5G09670_001 GSMUA_Achr5G09830_001 GSMUA_Achr5G10362_001 GSMUA_Achr5G10370_001
GSMUA_Achr5G11250_001 GSMUA_Achr5G11280_001 GSMUA_Achr5G11380_001 GSMUA_Achr5G12060_001 GSMUA_Achr5G13080_001 GSMUA_Achr5G13210_001 GSMUA_Achr5G13680_001 GSMUA_Achr5G14440_001 GSMUA_Achr5G14450_001 GSMUA_Achr5G14632_001 GSMUA_Achr5G14710_001 GSMUA_Achr5G15130_001 GSMUA_Achr5G15150_001 GSMUA_Achr5G15193_001 GSMUA_Achr5G16050_001 GSMUA_Achr5G16090_001 GSMUA_Achr5G17780_001 GSMUA_Achr5G17920_001 GSMUA_Achr5G18750_001 GSMUA_Achr5G18800_001 GSMUA_Achr5G18870_001 GSMUA_Achr5G19080_001 GSMUA_Achr5G19360_001 GSMUA_Achr5G19520_001 GSMUA_Achr5G19710_001
GSMUA_Achr5G20420_001 GSMUA_Achr5G20520_001 GSMUA_Achr5G20760_001 GSMUA_Achr5G22520_001 GSMUA_Achr5G22620_001 GSMUA_Achr5G23010_001 GSMUA_Achr5G23200_001 GSMUA_Achr5G23310_001 GSMUA_Achr5G23490_001 GSMUA_Achr5G23660_001 GSMUA_Achr5G23970_001 GSMUA_Achr5G24100_001 GSMUA_Achr5G24110_001 GSMUA_Achr5G24160_001 GSMUA_Achr5G25260_001 GSMUA_Achr5G25410_001 GSMUA_Achr5G25780_001 GSMUA_Achr5G26232_001 GSMUA_Achr5G26580_001 GSMUA_Achr5G26680_001 GSMUA_Achr5G26900_001 GSMUA_Achr5G26970_001 GSMUA_Achr5G27080_001 GSMUA_Achr5G27630_001 GSMUA_Achr5G28190_001
GSMUA_Achr5G28370_001 GSMUA_Achr5G28390_001 GSMUA_Achr5G28950_001 GSMUA_Achr6G00840_001 GSMUA_Achr6G02360_001 GSMUA_Achr6G02462_001 GSMUA_Achr6G03030_001 GSMUA_Achr6G03080_001 GSMUA_Achr6G03360_001 GSMUA_Achr6G03590_001 GSMUA_Achr6G04460_001 GSMUA_Achr6G04710_001 GSMUA_Achr6G05100_001 GSMUA_Achr6G05760_001 GSMUA_Achr6G05840_001 GSMUA_Achr6G05890_001 GSMUA_Achr6G06150_001 GSMUA_Achr6G06650_001 GSMUA_Achr6G06830_001 GSMUA_Achr6G06920_001 GSMUA_Achr6G07440_001 GSMUA_Achr6G07510_001 GSMUA_Achr6G07520_001 GSMUA_Achr6G07790_001 GSMUA_Achr6G08080_001
GSMUA_Achr6G08470_001 GSMUA_Achr6G09040_001 GSMUA_Achr6G09540_001 GSMUA_Achr6G09620_001 GSMUA_Achr6G09840_001 GSMUA_Achr6G10070_001 GSMUA_Achr6G10320_001 GSMUA_Achr6G10330_001 GSMUA_Achr6G10410_001 GSMUA_Achr6G10920_001 GSMUA_Achr6G10992_001 GSMUA_Achr6G11040_001 GSMUA_Achr6G11490_001 GSMUA_Achr6G11620_001 GSMUA_Achr6G12330_001 GSMUA_Achr6G13520_001 GSMUA_Achr6G13692_001 GSMUA_Achr6G14280_001 GSMUA_Achr6G14550_001 GSMUA_Achr6G14870_001 GSMUA_Achr6G14880_001 GSMUA_Achr6G14930_001 GSMUA_Achr6G15070_001 GSMUA_Achr6G15550_001 GSMUA_Achr6G15580_001
GSMUA_Achr6G15650_001 GSMUA_Achr6G16090_001 GSMUA_Achr6G16840_001 GSMUA_Achr6G17120_001 GSMUA_Achr6G17270_001 GSMUA_Achr6G17400_001 GSMUA_Achr6G17520_001 GSMUA_Achr6G17742_001 GSMUA_Achr6G18270_001 GSMUA_Achr6G18520_001 GSMUA_Achr6G18960_001 GSMUA_Achr6G19310_001 GSMUA_Achr6G19900_001 GSMUA_Achr6G20030_001 GSMUA_Achr6G20520_001 GSMUA_Achr6G20690_001 GSMUA_Achr6G20880_001 GSMUA_Achr6G22420_001 GSMUA_Achr6G22860_001 GSMUA_Achr6G23050_001 GSMUA_Achr6G24072_001 GSMUA_Achr6G24430_001 GSMUA_Achr6G25320_001 GSMUA_Achr6G25600_001 GSMUA_Achr6G25860_001
GSMUA_Achr6G25870_001 GSMUA_Achr6G25910_001 GSMUA_Achr6G26160_001 GSMUA_Achr6G26180_001 GSMUA_Achr6G26720_001 GSMUA_Achr6G26970_001 GSMUA_Achr6G27000_001 GSMUA_Achr6G27090_001 GSMUA_Achr6G27500_001 GSMUA_Achr6G29120_001 GSMUA_Achr6G29160_001 GSMUA_Achr6G29180_001 GSMUA_Achr6G29330_001 GSMUA_Achr6G29830_001 GSMUA_Achr6G30020_001 GSMUA_Achr6G32200_001 GSMUA_Achr6G32320_001 GSMUA_Achr6G32480_001 GSMUA_Achr6G32600_001 GSMUA_Achr6G33250_001 GSMUA_Achr6G33260_001 GSMUA_Achr6G33540_001 GSMUA_Achr6G34260_001 GSMUA_Achr6G34370_001 GSMUA_Achr6G34680_001
GSMUA_Achr6G34830_001 GSMUA_Achr6G35430_001 GSMUA_Achr6G35460_001 GSMUA_Achr6G35540_001 GSMUA_Achr6G35660_001 GSMUA_Achr6G35670_001 GSMUA_Achr6G35970_001 GSMUA_Achr6G36370_001 GSMUA_Achr6G36530_001 GSMUA_Achr6G36900_001 GSMUA_Achr7G00360_001 GSMUA_Achr7G01050_001 GSMUA_Achr7G01500_001 GSMUA_Achr7G03530_001 GSMUA_Achr7G03730_001 GSMUA_Achr7G04480_001 GSMUA_Achr7G05170_001 GSMUA_Achr7G05480_001 GSMUA_Achr7G06020_001 GSMUA_Achr7G06060_001 GSMUA_Achr7G06440_001 GSMUA_Achr7G07180_001 GSMUA_Achr7G08070_001 GSMUA_Achr7G08530_001 GSMUA_Achr7G08570_001
GSMUA_Achr7G09390_001 GSMUA_Achr7G09510_001 GSMUA_Achr7G09912_001 GSMUA_Achr7G09970_001 GSMUA_Achr7G09980_001 GSMUA_Achr7G10090_001 GSMUA_Achr7G10120_001 GSMUA_Achr7G10360_001 GSMUA_Achr7G10610_001 GSMUA_Achr7G10740_001 GSMUA_Achr7G10890_001 GSMUA_Achr7G11670_001 GSMUA_Achr7G11700_001 GSMUA_Achr7G12030_001 GSMUA_Achr7G12160_001 GSMUA_Achr7G12280_001 GSMUA_Achr7G12310_001 GSMUA_Achr7G12320_001 GSMUA_Achr7G12580_001 GSMUA_Achr7G12830_001 GSMUA_Achr7G13240_001 GSMUA_Achr7G13290_001 GSMUA_Achr7G13460_001 GSMUA_Achr7G13490_001 GSMUA_Achr7G14280_001
GSMUA_Achr7G14700_001 GSMUA_Achr7G14860_001 GSMUA_Achr7G15020_001 GSMUA_Achr7G15120_001 GSMUA_Achr7G15360_001 GSMUA_Achr7G15910_001 GSMUA_Achr7G16020_001 GSMUA_Achr7G16590_001 GSMUA_Achr7G16720_001 GSMUA_Achr7G16750_001 GSMUA_Achr7G17000_001 GSMUA_Achr7G17980_001 GSMUA_Achr7G18180_001 GSMUA_Achr7G18800_001 GSMUA_Achr7G19600_001 GSMUA_Achr7G19780_001 GSMUA_Achr7G20410_001 GSMUA_Achr7G21080_001 GSMUA_Achr7G21560_001 GSMUA_Achr7G21670_001 GSMUA_Achr7G21770_001 GSMUA_Achr7G21870_001 GSMUA_Achr7G22110_001 GSMUA_Achr7G22330_001 GSMUA_Achr7G22680_001
GSMUA_Achr7G22820_001 GSMUA_Achr7G23610_001 GSMUA_Achr7G25240_001 GSMUA_Achr7G25690_001 GSMUA_Achr7G26090_001 GSMUA_Achr7G27030_001 GSMUA_Achr7G27210_001 GSMUA_Achr7G27220_001 GSMUA_Achr7G27360_001 GSMUA_Achr7G27490_001 GSMUA_Achr7G27640_001 GSMUA_Achr8G00560_001 GSMUA_Achr8G00780_001 GSMUA_Achr8G00830_001 GSMUA_Achr8G00980_001 GSMUA_Achr8G01100_001 GSMUA_Achr8G01960_001 GSMUA_Achr8G02040_001 GSMUA_Achr8G02680_001 GSMUA_Achr8G03140_001 GSMUA_Achr8G03730_001 GSMUA_Achr8G03980_001 GSMUA_Achr8G04020_001 GSMUA_Achr8G04830_001 GSMUA_Achr8G06310_001
GSMUA_Achr8G06830_001 GSMUA_Achr8G07190_001 GSMUA_Achr8G07570_001 GSMUA_Achr8G07670_001 GSMUA_Achr8G07840_001 GSMUA_Achr8G08230_001 GSMUA_Achr8G08410_001 GSMUA_Achr8G08500_001 GSMUA_Achr8G09810_001 GSMUA_Achr8G10390_001 GSMUA_Achr8G10560_001 GSMUA_Achr8G11090_001 GSMUA_Achr8G11180_001 GSMUA_Achr8G11320_001 GSMUA_Achr8G11390_001 GSMUA_Achr8G11460_001 GSMUA_Achr8G11660_001 GSMUA_Achr8G11820_001 GSMUA_Achr8G12100_001 GSMUA_Achr8G12180_001 GSMUA_Achr8G12500_001 GSMUA_Achr8G13110_001 GSMUA_Achr8G13750_001 GSMUA_Achr8G14560_001 GSMUA_Achr8G14700_001
GSMUA_Achr8G14740_001 GSMUA_Achr8G15470_001 GSMUA_Achr8G15742_001 GSMUA_Achr8G16210_001 GSMUA_Achr8G16300_001 GSMUA_Achr8G16990_001 GSMUA_Achr8G17090_001 GSMUA_Achr8G17990_001 GSMUA_Achr8G18110_001 GSMUA_Achr8G18990_001 GSMUA_Achr8G19210_001 GSMUA_Achr8G19540_001 GSMUA_Achr8G19630_001 GSMUA_Achr8G19650_001 GSMUA_Achr8G20570_001 GSMUA_Achr8G20990_001 GSMUA_Achr8G21110_001 GSMUA_Achr8G21260_001 GSMUA_Achr8G21470_001 GSMUA_Achr8G22430_001 GSMUA_Achr8G22840_001 GSMUA_Achr8G23450_001 GSMUA_Achr8G24240_001 GSMUA_Achr8G25030_001 GSMUA_Achr8G25690_001
GSMUA_Achr8G25880_001 GSMUA_Achr8G26120_001 GSMUA_Achr8G26420_001 GSMUA_Achr8G27980_001 GSMUA_Achr8G27990_001 GSMUA_Achr8G28232_001 GSMUA_Achr8G28370_001 GSMUA_Achr8G28440_001 GSMUA_Achr8G28840_001 GSMUA_Achr8G28860_001 GSMUA_Achr8G28910_001 GSMUA_Achr8G29390_001 GSMUA_Achr8G30130_001 GSMUA_Achr8G30230_001 GSMUA_Achr8G31230_001 GSMUA_Achr8G31290_001 GSMUA_Achr8G31440_001 GSMUA_Achr8G31750_001 GSMUA_Achr8G31760_001 GSMUA_Achr8G32070_001 GSMUA_Achr8G32270_001 GSMUA_Achr8G32400_001 GSMUA_Achr8G32520_001 GSMUA_Achr8G32550_001 GSMUA_Achr8G32560_001
GSMUA_Achr8G32650_001 GSMUA_Achr8G32660_001 GSMUA_Achr8G33280_001 GSMUA_Achr8G34370_001 GSMUA_Achr9G01330_001 GSMUA_Achr9G01820_001 GSMUA_Achr9G02010_001 GSMUA_Achr9G02490_001 GSMUA_Achr9G02550_001 GSMUA_Achr9G02770_001 GSMUA_Achr9G02840_001 GSMUA_Achr9G02860_001 GSMUA_Achr9G02920_001 GSMUA_Achr9G03380_001 GSMUA_Achr9G03550_001 GSMUA_Achr9G03690_001 GSMUA_Achr9G04040_001 GSMUA_Achr9G04890_001 GSMUA_Achr9G05420_001 GSMUA_Achr9G05650_001 GSMUA_Achr9G06400_001 GSMUA_Achr9G06670_001 GSMUA_Achr9G06880_001 GSMUA_Achr9G06890_001 GSMUA_Achr9G06930_001
GSMUA_Achr9G06940_001 GSMUA_Achr9G07100_001 GSMUA_Achr9G07120_001 GSMUA_Achr9G07630_001 GSMUA_Achr9G07780_001 GSMUA_Achr9G07890_001 GSMUA_Achr9G08200_001 GSMUA_Achr9G08260_001 GSMUA_Achr9G08620_001 GSMUA_Achr9G09030_001 GSMUA_Achr9G09830_001 GSMUA_Achr9G10640_001 GSMUA_Achr9G10900_001 GSMUA_Achr9G11810_001 GSMUA_Achr9G12710_001 GSMUA_Achr9G13290_001 GSMUA_Achr9G14030_001 GSMUA_Achr9G14900_001 GSMUA_Achr9G15600_001 GSMUA_Achr9G15820_001 GSMUA_Achr9G15940_001 GSMUA_Achr9G16270_001 GSMUA_Achr9G16740_001 GSMUA_Achr9G17060_001 GSMUA_Achr9G17140_001
GSMUA_Achr9G17360_001 GSMUA_Achr9G17780_001 GSMUA_Achr9G17850_001 GSMUA_Achr9G18040_001 GSMUA_Achr9G18830_001 GSMUA_Achr9G18900_001 GSMUA_Achr9G19080_001 GSMUA_Achr9G19110_001 GSMUA_Achr9G19410_001 GSMUA_Achr9G19490_001 GSMUA_Achr9G19820_001 GSMUA_Achr9G19870_001 GSMUA_Achr9G19890_001 GSMUA_Achr9G19900_001 GSMUA_Achr9G21600_001 GSMUA_Achr9G21780_001 GSMUA_Achr9G22030_001 GSMUA_Achr9G22230_001 GSMUA_Achr9G22420_001 GSMUA_Achr9G22610_001 GSMUA_Achr9G22750_001 GSMUA_Achr9G23180_001 GSMUA_Achr9G24070_001 GSMUA_Achr9G24780_001 GSMUA_Achr9G24940_001
GSMUA_Achr9G24970_001 GSMUA_Achr9G25440_001 GSMUA_Achr9G25750_001 GSMUA_Achr9G25770_001 GSMUA_Achr9G25860_001 GSMUA_Achr9G26050_001 GSMUA_Achr9G26393_001 GSMUA_Achr9G26880_001 GSMUA_Achr9G27220_001 GSMUA_Achr9G27480_001 GSMUA_Achr9G28050_001 GSMUA_Achr9G28370_001 GSMUA_Achr9G28400_001 GSMUA_Achr9G28940_001 GSMUA_Achr9G28950_001 GSMUA_Achr9G29030_001 GSMUA_Achr9G29180_001 GSMUA_Achr9G29920_001 GSMUA_Achr9G29990_001 GSMUA_Achr9G30160_001 GSMUA_Achr9G30430_001 GSMUA_Achr9G30570_001 GSMUA_AchrUn_randomG00010_001 GSMUA_AchrUn_randomG00070_001 GSMUA_AchrUn_randomG00280_001
GSMUA_AchrUn_randomG00400_001 GSMUA_AchrUn_randomG00640_001 GSMUA_AchrUn_randomG00880_001 GSMUA_AchrUn_randomG00920_001 GSMUA_AchrUn_randomG01100_001 GSMUA_AchrUn_randomG01610_001 GSMUA_AchrUn_randomG02180_001 GSMUA_AchrUn_randomG02250_001 GSMUA_AchrUn_randomG02440_001 GSMUA_AchrUn_randomG03380_001 GSMUA_AchrUn_randomG03530_001 GSMUA_AchrUn_randomG03750_001 GSMUA_AchrUn_randomG03803_001 GSMUA_AchrUn_randomG03820_001 GSMUA_AchrUn_randomG04870_001 GSMUA_AchrUn_randomG05010_001 GSMUA_AchrUn_randomG05020_001 GSMUA_AchrUn_randomG05750_001 GSMUA_AchrUn_randomG06370_001 GSMUA_AchrUn_randomG06890_001 GSMUA_AchrUn_randomG07210_001 GSMUA_AchrUn_randomG07420_001 GSMUA_AchrUn_randomG07520_001 GSMUA_AchrUn_randomG07670_001 GSMUA_AchrUn_randomG07800_001
GSMUA_AchrUn_randomG08100_001 GSMUA_AchrUn_randomG08610_001 GSMUA_AchrUn_randomG09000_001 GSMUA_AchrUn_randomG09010_001 GSMUA_AchrUn_randomG09580_001 GSMUA_AchrUn_randomG09970_001 GSMUA_AchrUn_randomG09980_001 GSMUA_AchrUn_randomG09990_001 GSMUA_AchrUn_randomG10310_001 GSMUA_AchrUn_randomG10440_001 GSMUA_AchrUn_randomG10530_001 GSMUA_AchrUn_randomG11030_001 GSMUA_AchrUn_randomG11110_001 GSMUA_AchrUn_randomG11190_001 GSMUA_AchrUn_randomG11230_001 GSMUA_AchrUn_randomG11520_001 GSMUA_AchrUn_randomG12190_001 GSMUA_AchrUn_randomG12200_001 GSMUA_AchrUn_randomG12340_001 GSMUA_AchrUn_randomG12580_001 GSMUA_AchrUn_randomG12600_001 GSMUA_AchrUn_randomG12730_001 GSMUA_AchrUn_randomG12780_001 GSMUA_AchrUn_randomG12850_001 GSMUA_AchrUn_randomG12970_001
GSMUA_AchrUn_randomG13460_001 GSMUA_AchrUn_randomG13840_001 GSMUA_AchrUn_randomG13910_001 GSMUA_AchrUn_randomG14340_001 GSMUA_AchrUn_randomG14510_001 GSMUA_AchrUn_randomG14562_001 GSMUA_AchrUn_randomG14620_001 GSMUA_AchrUn_randomG14760_001 GSMUA_AchrUn_randomG14790_001 GSMUA_AchrUn_randomG14920_001 GSMUA_AchrUn_randomG15170_001 GSMUA_AchrUn_randomG15320_001 GSMUA_AchrUn_randomG15630_001 GSMUA_AchrUn_randomG15840_001 GSMUA_AchrUn_randomG16170_001 GSMUA_AchrUn_randomG16340_001 GSMUA_AchrUn_randomG16880_001 GSMUA_AchrUn_randomG17360_001 GSMUA_AchrUn_randomG17500_001 GSMUA_AchrUn_randomG18300_001 GSMUA_AchrUn_randomG18510_001 GSMUA_AchrUn_randomG18830_001 GSMUA_AchrUn_randomG19160_001 GSMUA_AchrUn_randomG19350_001 GSMUA_AchrUn_randomG19370_001
GSMUA_AchrUn_randomG19420_001 GSMUA_AchrUn_randomG19980_001 GSMUA_AchrUn_randomG20190_001 GSMUA_AchrUn_randomG20520_001 GSMUA_AchrUn_randomG20640_001 GSMUA_AchrUn_randomG20690_001 GSMUA_AchrUn_randomG20840_001 GSMUA_AchrUn_randomG21100_001 GSMUA_AchrUn_randomG21610_001 GSMUA_AchrUn_randomG22200_001 GSMUA_AchrUn_randomG22230_001 GSMUA_AchrUn_randomG22400_001 GSMUA_AchrUn_randomG22410_001 GSMUA_AchrUn_randomG22490_001 GSMUA_AchrUn_randomG22510_001 GSMUA_AchrUn_randomG22603_001 GSMUA_AchrUn_randomG22890_001 GSMUA_AchrUn_randomG23630_001 GSMUA_AchrUn_randomG23870_001 GSMUA_AchrUn_randomG23980_001 GSMUA_AchrUn_randomG24420_001 GSMUA_AchrUn_randomG24640_001 GSMUA_AchrUn_randomG25160_001 GSMUA_AchrUn_randomG26110_001 GSMUA_AchrUn_randomG26350_001
GSMUA_AchrUn_randomG26700_001 GSMUA_AchrUn_randomG27780_001 GSMUA_AchrUn_randomG27900_001 GSMUA_AchrUn_randomG28020_001 GSMUA_AchrUn_randomG28340_001 GSMUA_AchrUn_randomG28720_001 GSMUA_AchrUn_randomG28860_001 GSMUA_AchrUn_randomG29010_001 GSMUA_AchrUn_randomG29130_001 GSMUA_AchrUn_randomG29170_001
